Pathway: Ribosome - Paraprevotella clara
KEGG pathway pclr03010
Organism: Paraprevotella clara (Prokaryotes > Bacteria > Bacteroidota > Paraprevotella)
The steps and any description are KEGG's general ones. This genome's genes are matched to them by orthology.
Class: Genetic Information Processing > Translation

## Genes
* PC1C4_r00030: 16S ribosomal RNA [K01977]
* PC1C4_r00060: 16S ribosomal RNA [K01977]
* PC1C4_r00090: 16S ribosomal RNA [K01977]
* PC1C4_r00100: 16S ribosomal RNA [K01977]
* PC1C4_r00130: 16S ribosomal RNA [K01977]
* PC1C4_r00180: 16S ribosomal RNA [K01977]
* PC1C4_r00210: 16S ribosomal RNA [K01977]
* PC1C4_r00050: 23S ribosomal RNA [K01980]
* PC1C4_r00080: 23S ribosomal RNA [K01980]
* PC1C4_r00110: 23S ribosomal RNA [K01980]
* PC1C4_r00140: 23S ribosomal RNA [K01980]
* PC1C4_r00170: 23S ribosomal RNA [K01980]
* PC1C4_r00200: 23S ribosomal RNA [K01980]
* PC1C4_r00010: 5S ribosomal RNA [K01985]
* PC1C4_r00040: 5S ribosomal RNA [K01985]
* PC1C4_r00070: 5S ribosomal RNA [K01985]
* PC1C4_r00120: 5S ribosomal RNA [K01985]
* PC1C4_r00150: 5S ribosomal RNA [K01985]
* PC1C4_r00160: 5S ribosomal RNA [K01985]
* PC1C4_r00190: 5S ribosomal RNA [K01985]
* PC1C4_13930: 30S ribosomal protein S1 [K02945]
* rpsB (PC1C4_00650): 30S ribosomal protein S2 [K02967]
* rpsC (PC1C4_02430): 30S ribosomal protein S3 [K02982]
* rpsD (PC1C4_02240): 30S ribosomal protein S4 [K02986]
* rpsE (PC1C4_02320): 30S ribosomal protein S5 [K02988]
* rpsF (PC1C4_29910): 30S ribosomal protein S6 [K02990]
* rpsG (PC1C4_02520): 30S ribosomal protein S7 [K02992]
* rpsH (PC1C4_02350): 30S ribosomal protein S8 [K02994]
* rpsI (PC1C4_00660): 30S ribosomal protein S9 [K02996]
* rpsJ (PC1C4_02500): 30S ribosomal protein S10 [K02946]
* rpsK (PC1C4_02250): 30S ribosomal protein S11 [K02948]
* rpsL (PC1C4_02530): 30S ribosomal protein S12 [K02950]
* rpsM (PC1C4_02260): 30S ribosomal protein S13 [K02952]
* rpsN (PC1C4_02360): 30S ribosomal protein S14 [K02954]
* rpsO (PC1C4_04740): 30S ribosomal protein S15 [K02956]
* PC1C4_20990: hypothetical protein [K02959]
* rpsQ (PC1C4_02400): 30S ribosomal protein S17 [K02961]
* rpsR (PC1C4_29900): 30S ribosomal protein S18 [K02963]
* rpsS (PC1C4_02450): 30S ribosomal protein S19 [K02965]
* PC1C4_08200: hypothetical protein [K02968]
* rpsU (PC1C4_02760): 30S ribosomal protein S21 [K02970]
* rplA (PC1C4_02690): 50S ribosomal protein L1 [K02863]
* rplB (PC1C4_02460): 50S ribosomal protein L2 [K02886]
* rplC (PC1C4_02490): 50S ribosomal protein L3 [K02906]
* rplD (PC1C4_02480): 50S ribosomal protein L4 [K02926]
* rplE (PC1C4_02370): 50S ribosomal protein L5 [K02931]
* rplF (PC1C4_02340): 50S ribosomal protein L6 [K02933]
* rplI (PC1C4_29890): 50S ribosomal protein L9 [K02939]
* rplJ (PC1C4_02680): 50S ribosomal protein L10 [K02864]
* rplK (PC1C4_02700): 50S ribosomal protein L11 [K02867]
* rplL (PC1C4_02670): 50S ribosomal protein L7/L12 [K02935]
* rplM (PC1C4_00670): 50S ribosomal protein L13 [K02871]
* rplN (PC1C4_02390): 50S ribosomal protein L14 [K02874]
* rplO (PC1C4_02300): 50S ribosomal protein L15 [K02876]
* rplP (PC1C4_02420): 50S ribosomal protein L16 [K02878]
* PC1C4_02220: hypothetical protein [K02879]
* rplR (PC1C4_02330): 50S ribosomal protein L18 [K02881]
* rplS (PC1C4_09580): 50S ribosomal protein L19 [K02884]
* rplT (PC1C4_25830): 50S ribosomal protein L20 [K02887]
* rplU (PC1C4_27370): 50S ribosomal protein L21 [K02888]
* rplV (PC1C4_02440): 50S ribosomal protein L22 [K02890]
* rplW (PC1C4_02470): 50S ribosomal protein L23 [K02892]
* rplX (PC1C4_02380): 50S ribosomal protein L24 [K02895]
* rplY (PC1C4_30140): 50S ribosomal protein L25 [K02897]
* rpmA (PC1C4_27380): 50S ribosomal protein L27 [K02899]
* rpmB (PC1C4_20070): 50S ribosomal protein L28 [K02902]
* rpmC (PC1C4_02410): 50S ribosomal protein L29 [K02904]
* rpmD (PC1C4_02310): 50S ribosomal protein L30 [K02907]
* rpmE2 (PC1C4_29330): 50S ribosomal protein L31 type B [K02909]
* rpmG (PC1C4_20080): 50S ribosomal protein L33 [K02913]
